Organism: Eragrostis curvula
Source: MapMan bin assignment (PLAZA 5.0)

Genes assigned to this bin (5):
EJB05_22001, EJB05_24640, EJB05_24647, EJB05_33868, EJB05_52278

MapMan bin: Protein modification > phosphorylation > protein serine/threonine phosphatase superfamily > PPP Fe-Zn-dependent phosphatase families > PP2A-class  phosphatase complexes > regulatory component B2
Identifier: 18.4.25.1.2.4
Parent bin: Protein modification > phosphorylation > protein serine/threonine phosphatase superfamily > PPP Fe-Zn-dependent phosphatase families > PP2A-class  phosphatase complexes
